Membrane Metabolism in Paenibacillus pinihumi DSM 23905 JCM 16419
Subsystem of EMBL GEMs Paenibacillus pinihumi DSM 23905 JCM 16419, a genome-scale metabolic model of Paenibacillus pinihumi DSM 23905 JCM 16419. It holds 9 reactions and 4 genes.
The model file names no subsystems; reactions are grouped by the subsystem or pathway that their identifiers have in BiGG, VMH, KEGG or MetaCyc, so a group may be only a fragment of its pathway.

- 3 H+ + (S)-Methylmalonyl-CoA + 2 NADPH + Arachidic acid => CO2 + CoA + H2O + 2 NADP+ + Methyl behenic acid in the cytosol. FASm220, encoded by WP_051237173.1.
- 3 H+ + (S)-Methylmalonyl-CoA + 2 NADPH + Methyl behenic acid => CO2 + CoA + H2O + 2 NADP+ + Dimethyl lignoceric acid in the cytosol. FASm240, encoded by WP_051237173.1.
- 3 H+ + (S)-Methylmalonyl-CoA + 2 NADPH + Dimethyl lignoceric acid => CO2 + CoA + H2O + 2 NADP+ + Tri-methyl hexacosanoate in the cytosol. FASm260, encoded by WP_051237173.1.
- 3 H+ + (S)-Methylmalonyl-CoA + 2 NADPH + Tri-methyl hexacosanoate => CO2 + CoA + H2O + 2 NADP+ + Tetra-methyl octacosanoate in the cytosol. FASm280, encoded by WP_051237173.1.
- 2 H+ + 2 Tetra-methyl octacosanoate + Phthiocerol A => 2 H2O + Phthiocerol dimycocerosate A (Mtb) in the cytosol. PDIMAS, no gene assigned.
- 14 H+ + 2 Malonyl-CoA + 2 (S)-Methylmalonyl-CoA + 10 NADPH + Eicosanoyl-ACP (n-C20:0) => 2 CO2 + 4 CoA + 5 H2O + 10 NADP+ + Phthiocerol precursor bound ACP in the cytosol. PREPTHS, encoded by WP_028560596.1 and WP_051235962.1 and WP_051237173.1.
- H2O + Phthiocerol precursor bound ACP => Acyl carrier protein + H+ + Phthiocerol precursor in the cytosol. PREPHACPH, encoded by WP_028560767.1.
- H+ + Phthiocerol precursor => CO2 + Phthiodolone in the cytosol. PHTHDLS, no gene assigned.
- S-Adenosyl-L-methionine + NADPH + Phthiodolone => S-Adenosyl-L-homocysteine + NADP+ + Phthiocerol A in the cytosol. PHTHS, no gene assigned.